Organism: Nematoda environmental sample. Proteins placed by automatic annotation (unreviewed entries).

Member: cytochrome-c oxidase (EC 7.1.1.9). Genes: COI (L0N5F2)
  4 Fe(II)-[cytochrome c] + O2 + 8 H(+)(in) = 4 Fe(III)-[cytochrome c] + 2 H2O + 4 H(+)(out) [RHEA:11436]

Pathway: oxidative phosphorylation (energy metabolism) in Nematoda environmental sample.
